Organism: Salvia bowleyana
Source: MapMan bin assignment (PLAZA 5.0)

Genes assigned to this bin (1):
- SalBow7G0817

MapMan bin: Lipid metabolism > fatty acid biosynthesis > mitochondrial fatty acid synthase (mtFAS) system > hydroxyacyl-ACP dehydratase (mtHD)
Identifier: 5.1.5.6
Parent bin: Lipid metabolism > fatty acid biosynthesis > mitochondrial fatty acid synthase (mtFAS) system
